MapMan bin: Photosynthesis > calvin cycle > ribulose-1,5-bisphosphat carboxylase/oxygenase (RuBisCo) activity > RuBisCo regulation > lysine N-methyltransferase (RbcMT)
Species: Physcomitrium patens
Database: MapMan bin assignment (MapMan store resource 542)
Identifier: 1.2.1.3.1
Parent bin: Photosynthesis > calvin cycle > ribulose-1,5-bisphosphat carboxylase/oxygenase (RuBisCo) activity > RuBisCo regulation

Genes assigned to this bin (5):
pp3c22_6390v3.1, pp3c24_9610v3.1, pp3c3_17260v3.1, pp3c3_27330v3.1, pp3c4_19510v3.1
